# Tryptophan metabolism - Solanum stenotomum
KEGG pathway sstn00380
Organism: Solanum stenotomum (Eukaryotes > Plants > Eudicots > Nightshade family)
Derived from the reference map by orthology, which does not show that the pathway is active here.
Class: Metabolism > Amino acid metabolism

[Melatonin biosynthesis, plants, tryptophan => serotonin => melatonin (module M00936, complete in this genome)]
Step 1: L-Tryptophan => Tryptamine. L-Tryptophan <=> Tryptamine + CO2 (R00685, EC 4.1.1.105, 4.1.1.28). Catalysed by aromatic-L-amino-acid/L-tryptophan decarboxylase: 125870159, 125876172, 125876574.
Step 2: Tryptamine => Serotonin. Tryptamine + [Reduced NADPH---hemoprotein reductase] + Oxygen <=> Serotonin + [Oxidized NADPH---hemoprotein reductase] + H2O (R12659, EC 1.14.14.186). Catalysed by tryptamine 5-hydroxylase: 125870860.
Step 3: Serotonin => N-Acetylserotonin. Acetyl-CoA + Serotonin <=> CoA + N-Acetylserotonin (R02911, EC 2.3.1.87). Catalysed by aralkylamine N-acetyltransferase: 125866395, 125869265.
Step 4: N-Acetylserotonin => Melatonin. S-Adenosyl-L-methionine + N-Acetylserotonin <=> S-Adenosyl-L-homocysteine + Melatonin (R03130, EC 2.1.1.4). Catalysed by caffeic acid 3-O-methyltransferase / acetylserotonin O-methyltransferase / flavone 3'-O-methyltransferase: 125850018, 125858515, 125864991, 125872242, 125874005, 125874309, 125874334, 125874421, 125874422, 125874423, 125874424, 125874437; acetylserotonin O-methyltransferase, plant: 125849257, 125849258, 125862230, 125862231, 125862232, 125862235, 125867691.

[Further reactions]
* 5-Hydroxy-L-tryptophan => Serotonin. 5-Hydroxy-L-tryptophan <=> Serotonin + CO2 (R02701, EC 4.1.1.28). Catalysed by aromatic-L-amino-acid/L-tryptophan decarboxylase: 125870159, 125876172, 125876574.
* 3-Hydroxyanthranilate => Cinnavalininate. 2 3-Hydroxyanthranilate + 4 Oxygen <=> Cinnavalininate + 2 Superoxide + 2 Hydrogen peroxide + 2 H+ (R02670, EC 1.11.1.6). Catalysed by catalase: 125846792, 125854435, 125863053.
* Indole-3-acetate => 2-Oxoindole-3-acetate. Indole-3-acetate + 2-Oxoglutarate + Oxygen <=> 2-Oxoindole-3-acetate + Succinate + CO2 (R12501, EC 1.14.11.-). Catalysed by 2-oxoglutarate-dependent dioxygenase: 125846461, 125846462, 125852477.
* Indole-3-acetaldehyde => Indole-3-acetate. Indole-3-acetaldehyde + NAD+ + H2O <=> Indole-3-acetate + NADH + H+ (R02678, EC 1.2.1.3). Catalysed by aldehyde dehydrogenase (NAD+): 125841532, 125849554, 125849557, 125860154, 125860893, 125862446, 125873135, 125874180; aldehyde dehydrogenase family 7 member A1: 125857478.
* Indolepyruvate => Indole-3-acetate. Indolepyruvate + NADPH + H+ + Oxygen <=> Indole-3-acetate + NADP+ + H2O + CO2 (R10181, EC 1.14.13.168). Catalysed by indole-3-pyruvate monooxygenase: 125841836, 125851211, 125851641, 125861490, 125864864, 125870395, 125870676, 125870946, 125871064, 125871091, 125871092, 125873096, 125874305, 125875143.
* Indolepyruvate => L-Tryptophan. L-Methionine + Indolepyruvate <=> 4-Methylthio-2-oxobutanoic acid + L-Tryptophan (R12055, EC 2.6.1.-). Catalysed by aromatic aminotransferase: 125859074.
* (Indol-3-yl)acetamide => Indole-3-acetate. (Indol-3-yl)acetamide + H2O <=> Indole-3-acetate + Ammonia (R03096, EC 3.5.1.4). Catalysed by amidase: 125842484, 125843816, 125843818, 125843819, 125865790, 125870000.
* Indolylmethylthiohydroximate => Indolylmethyl-desulfoglucosinolate. Indolylmethylthiohydroximate + UDP-glucose <=> Indolylmethyl-desulfoglucosinolate + UDP (R08164, EC 2.4.1.195). Catalysed by N-hydroxythioamide S-beta-glucosyltransferase: 125866975, 125869352.
* L-Tryptophan => Indolepyruvate. L-Tryptophan + Pyruvate <=> Indolepyruvate + L-Alanine (R10180, EC 2.6.1.99). Catalysed by L-tryptophan---pyruvate aminotransferase: 125856608, 125856691, 125857702, 125867316, 125867317, 125872181.
* 2-Oxoadipate => Glutaryl-CoA. 2-Oxoadipate + CoA + NAD+ <=> Glutaryl-CoA + CO2 + NADH + H+ (R01933, EC 1.2.1.-). Catalysed by dihydrolipoyl dehydrogenase: 125851148, 125863255, 125866627, 125869160; 2-oxoglutarate dehydrogenase E2 component (dihydrolipoamide succinyltransferase): 125862266, 125876093.
* Crotonoyl-CoA => (S)-3-Hydroxybutanoyl-CoA. (S)-3-Hydroxybutanoyl-CoA <=> Crotonoyl-CoA + H2O (R03026, EC 4.2.1.17). Catalysed by enoyl-CoA hydratase: 125842265.
* Acetoacetyl-CoA => Acetyl-CoA. 2 Acetyl-CoA <=> CoA + Acetoacetyl-CoA (R00238, EC 2.3.1.9). Catalysed by acetyl-CoA C-acetyltransferase: 125855605, 125867885, 125877013.
* 5-Hydroxykynurenine => 5-Hydroxykynurenamine. 5-Hydroxykynurenamine + CO2 <=> 5-Hydroxykynurenine (R04909, EC 4.1.1.28). Catalysed by aromatic-L-amino-acid/L-tryptophan decarboxylase: 125870159, 125876172, 125876574.
* 5-Hydroxyindoleacetaldehyde => 5-Hydroxyindoleacetate. 5-Hydroxyindoleacetaldehyde + NAD+ + H2O <=> 5-Hydroxyindoleacetate + H+ + NADH (R04903, EC 1.2.1.3). Catalysed by aldehyde dehydrogenase (NAD+): 125841532, 125849554, 125849557, 125860154, 125860893, 125862446, 125873135, 125874180; aldehyde dehydrogenase family 7 member A1: 125857478.

[Compounds on the reference map, across all species]
Acetyl-CoA; L-Tryptophan; Anthranilate; 2-Oxoadipate; L-Kynurenine; Indolepyruvate; Acetoacetyl-CoA; Tryptamine; Indole; Glutaryl-CoA; 3-Hydroxyanthranilate; Indole-3-acetaldehyde; 5-Hydroxy-L-tryptophan; Serotonin; Crotonoyl-CoA; Indole-3-acetate; Indole-3-ethanol; N-Acetylserotonin; 7,8-Dihydroxykynurenate; (S)-3-Hydroxybutanoyl-CoA; 7,8-Dihydro-7,8-dihydroxykynurenate; 4-(2-Aminophenyl)-2,4-dioxobutanoate; Melatonin; 4-Hydroxy-2-quinolinecarboxylic acid; 2-Aminophenol; 2-Aminophenoxazin-3-one; N-Acetylisatin; 2-Aminomuconate; N-Acetylindoxyl; Xanthurenic acid; (Indol-3-yl)acetamide; L-Formylkynurenine; 2,3-Dihydroxyindole; Indole-3-acetaldehyde oxime; 3-Indoleacetonitrile; 3-Hydroxy-L-kynurenine; (Indol-3-yl)glycolaldehyde; gamma-Oxalocrotonate; 2-Formylaminobenzaldehyde; Quinolinate; 2-Aminomuconate semialdehyde; 2-Amino-3-carboxymuconate semialdehyde; 5-Hydroxyindoleacetaldehyde; 5-Hydroxyindoleacetate; 3-Hydroxykynurenamine; 4,8-Dihydroxyquinoline; 5-Hydroxykynurenamine; 4,6-Dihydroxyquinoline; Cinnavalininate; 5-(3'-Carboxy-3'-oxopropenyl)-4,6-dihydroxypicolinate; Formyl-N-acetyl-5-methoxykynurenamine; 6-Hydroxymelatonin; 3-Methylindolepyruvate; 4-(2-Amino-3-hydroxyphenyl)-2,4-dioxobutanoate; 5-Hydroxyindolepyruvate; Formyl-5-hydroxykynurenamine; 5-Hydroxy-N-formylkynurenine; 5-Hydroxykynurenine; 4-(2-Amino-5-hydroxyphenyl)-2,4-dioxobutanoate; Formylanthranilate; 5-(2'-Formylethyl)-4,6-dihydroxypicolinate; 5-(2'-Carboxyethyl)-4,6-dihydroxypicolinate; 5-(3'-Carboxy-3'-oxopropyl)-4,6-dihydroxypicolinate; Indoxyl; 5-Methoxytryptamine; 5-Methoxyindoleacetate; 6-Hydroxykynurenate; 8-Methoxykynurenate; 3-Methoxyanthranilate; 5-Hydroxyindoleacetylglycine; 3-Methyldioxyindole; 2-Formaminobenzoylacetate; Glucobrassicin; N-Methylserotonin; N-Methyltryptamine; Skatole; Picolinic acid; Indolylmethylthiohydroximate; Indolylmethyl-desulfoglucosinolate; S-(Indolylmethylthiohydroximoyl)-L-cysteine; N-Hydroxyl-tryptamine; (R)-(Indol-3-yl)lactate; 2-Oxoindole-3-acetate; Didemethylasterriquinone D

[Modules complete in this genome]
* Melatonin biosynthesis, plants, tryptophan => serotonin => melatonin (M00936)

[Related pathways]
* Glycolysis / Gluconeogenesis; Phenylalanine, tyrosine and tryptophan biosynthesis; Nicotinate and nicotinamide metabolism
